MapMan bin: Solute transport > primary active transport > ABC superfamily > ABC1 family > subfamily ABCC transporter
Species: Chara braunii
Database: MapMan bin assignment (PLAZA 5.0)
Identifier: 24.1.3.1.2
Parent bin: Solute transport > primary active transport > ABC superfamily > ABC1 family

Genes assigned to this bin (6):
CBR_g25873, CBR_g29334, CBR_g34650, CBR_g37475, CBR_g9051, CBR_g9052
